One subsystem of AGORA2 Cardiobacterium hominis 612 ETAR 1001 5485 127101, a genome-scale metabolic model of Cardiobacterium hominis 612 ETAR 1001 5485 127101, version 2.01: 8 reactions and 7 genes.

reaction | equation | compartment | EC | gene rule | PMID
Ferrochelatase, Cytosol | Fe2+ + Protoporphyrin => 2 proton + Protoheme | cytosol | - | ADB55_RS06595 | -
glutamate-1-semialdehyde aminotransferase | L-Glutamate 1-semialdehyde <=> 5-Amino-4-oxopentanoate | cytosol | 5.4.3.8 | ADB55_RS11655 | -
Porphobilinogen Synthase | 2 5-Amino-4-oxopentanoate => 2 Water + proton + Porphobilinogen | cytosol | 4.2.1.24 | ADB55_RS07425 | -
Hydroxymethylbilane Synthase | Water + 4 Porphobilinogen => Hydroxymethylbilane + 4 Ammonium | cytosol | 2.5.1.61, 4.3.1.8 | ADB55_RS05235 | -
Uroporphyrinogen-Iii Synthase | Hydroxymethylbilane => Water + Uroporphyrinogen III | cytosol | 4.2.1.75 | ADB55_RS05240 | -
Uroporphyrinogen Decarboxylase (Uroporphyrinogen Iii) | 4 proton + Uroporphyrinogen III => 4 Carbon dioxide + Coproporphyrinogen III | cytosol | 4.1.1.37 | ADB55_RS03930 | -
Coproporphyrinogen Oxidase (O2 Required) | Coproporphyrinogen III + 2 proton + O2 => 2 Carbon dioxide + 2 Water + Protoporphyrinogen IX | cytosol | 1.3.3.3 | ADB55_RS06245 | -
uroporphyrinogen decarboxylase (uroporphyrinogen I) | UroporphyrinogenI + 4 proton => 4 Carbon dioxide + Coproporphyrinogen I | cytosol | 4.1.1.37 | ADB55_RS03930 | -

Genes: ADB55_RS06245, ADB55_RS06595, ADB55_RS11655, ADB55_RS05235, ADB55_RS07425, ADB55_RS05240, ADB55_RS03930

Subsystem: Heme synthesis